DNA replication in Nocardia brasiliensis ATCC 700358

Class: Genetic information processing. Proteins placed by automatic annotation (unreviewed entries).

Member: ribonucleoside-diphosphate reductase (EC 1.17.4.1). Genes: O3I_032345 (K0EX29), nrdF (O3I_032135, K0FAD3)
  a 2'-deoxyribonucleoside 5'-diphosphate + [thioredoxin]-disulfide + H2O = a ribonucleoside 5'-diphosphate + [thioredoxin]-dithiol [RHEA:23252]
